A KEGG organism pathway
Organism: Sulfitobacter donghicola (Prokaryotes > Bacteria > Alphaproteobacteria > Sulfitobacter)
Projected from a reference pathway through KEGG orthologs, so not all of it need apply to this organism.

Reactions:
  D-Xylulose <=> D-Xylulose 5-phosphate. ATP + D-Xylulose <=> ADP + D-Xylulose 5-phosphate (R01639, EC 2.7.1.17). Catalysed by xylulokinase: xylB (SD1155_02390).
  D-Glucose 1-phosphate => UDP-glucose. UTP + D-Glucose 1-phosphate <=> Diphosphate + UDP-glucose (R00289, EC 2.7.7.9). Catalysed by UTP--glucose-1-phosphate uridylyltransferase: galU (SD1155_03475), galU (SD1155_02195).
  D-Ribulose 5-phosphate <=> D-Xylulose 5-phosphate (R01529, EC 5.1.3.1). Catalysed by ribulose-phosphate 3-epimerase: SD1155_08270.
  D-Ribitol 5-phosphate <=> D-Ribulose 5-phosphate. D-Ribitol 5-phosphate + NADP+ <=> D-Ribulose 5-phosphate + NADPH + H+ (R01525, EC 1.1.1.405). Catalysed by ribitol-5-phosphate 2-dehydrogenase (NADP+): SD1155_05535.
  D-Ribulose <=> D-Ribulose 5-phosphate. ATP + D-Ribulose <=> ADP + D-Ribulose 5-phosphate (R01526, EC 2.7.1.16). Catalysed by L-ribulokinase: SD1155_01395, SD1155_05540.
  L-Ribulose <=> L-Ribulose 5-phosphate. ATP + L-Ribulose <=> ADP + L-Ribulose 5-phosphate (R02439, EC 2.7.1.16). Catalysed by L-ribulokinase: SD1155_01395, SD1155_05540.

Compounds on the reference map, across all species:
Pyruvate; 2-Oxoglutarate; UDP-glucose; D-Glucose 1-phosphate; Glycerone phosphate; Glycerol; UDP-glucuronate; D-Xylose; D-Glucuronate; D-Ribulose 5-phosphate; 2-Dehydro-3-deoxy-D-gluconate; D-Arabinose; D-Xylulose 5-phosphate; L-Arabinose; Glycolaldehyde; D-Ribulose; D-Xylulose; L-Xylulose; D-Galacturonate; Xylitol; 2,5-Dioxopentanoate; Pectate; Ribitol; D-Lyxose; D-Xylonate; L-Ribulose; D-Mannonate; L-Arabitol; D-Tagaturonate; 3-Dehydro-L-gulonate; Pectin; CDP-ribitol; L-Gulonate; D-Altronate; D-Fructuronate; D-Ribitol 5-phosphate; L-Ribulose 5-phosphate; L-Lyxose; D-Arabitol; D-Xylonolactone; Digalacturonate; L-Glyceraldehyde; D-Xylono-1,4-lactone; beta-D-Glucuronoside; L-Xylulose 5-phosphate; 2-Dehydro-3-deoxy-D-xylonate; 5-Dehydro-4-deoxy-D-glucuronate; (4S)-4,6-Dihydroxy-2,5-dioxohexanoate; (4R,5S)-4,5,6-Trihydroxy-2,3-dioxohexanoate; D-Glucuronate 1-phosphate; L-Xylonate; L-Lyxonate; 4-(4-Deoxy-alpha-D-gluc-4-enuronosyl)-D-galacturonate; L-Xylulose 1-phosphate; 3-Dehydro-L-gulonate 6-phosphate; L-Galactonate; 2-Dehydro-3-deoxy-L-galactonate; D-Ribulose 1-phosphate; 4-Deoxy-L-threo-hex-4-enopyranuronate

The pathway described above: Pentose and glucuronate interconversions - Sulfitobacter donghicola
KEGG pathway sdo00040
Class: Metabolism > Carbohydrate metabolism

Related pathways:
  Glycolysis / Gluconeogenesis; Citrate cycle (TCA cycle); Pentose phosphate pathway; Galactose metabolism; Starch and sucrose metabolism; Amino sugar and nucleotide sugar metabolism; Glycerolipid metabolism; Inositol phosphate metabolism; Riboflavin metabolism
